# Vancomycin resistance - Dickeya poaceiphila
KEGG pathway dic01502
Organism: Dickeya poaceiphila (Prokaryotes > Bacteria > Enterobacteria > Dickeya)
The steps and any description are KEGG's general ones. This genome's genes are matched to them by orthology.
Class: Human Diseases > Drug resistance: antimicrobial

## Genes
* ddlA (Dpoa569_003213): D-alanine--D-alanine ligase [K01921; EC 6.3.2.4]
* alr (Dpoa569_000675): alanine racemase [K01775; EC 5.1.1.1]
* murF (Dpoa569_000600): UDP-N-acetylmuramoyl-tripeptide--D-alanyl-D-alanine ligase [K01929; EC 6.3.2.10]
* mraY (Dpoa569_000601): phospho-N-acetylmuramoyl-pentapeptide-transferase [K01000; EC 2.7.8.13]
* murG (Dpoa569_000604): undecaprenyldiphospho-muramoylpentapeptide beta-N-acetylglucosaminyltransferase [K02563; EC 2.4.1.227]
